# Lipid metabolism > glycerolipid biosynthesis > phosphatidylethanolamine > extramitochondrial phosphatidylserine decarboxylation pathway

Organism: Setaria italica
Source: MapMan bin assignment (PLAZA 5.0)

Lipid metabolism > glycerolipid biosynthesis > phosphatidylethanolamine > extramitochondrial phosphatidylserine decarboxylation pathway > phosphatidylserine decarboxylase (1):
- Seita.5G460500

Identifier: 5.2.4.2
Parent bin: Lipid metabolism > glycerolipid biosynthesis > phosphatidylethanolamine
Child terms with annotated genes: Lipid metabolism > glycerolipid biosynthesis > phosphatidylethanolamine > extramitochondrial phosphatidylserine decarboxylation pathway > phosphatidylserine decarboxylase (1)
